D-ribose degradation in Prosthecobacter debontii

Class: Carbohydrate metabolism. Proteins placed by automatic annotation (unreviewed entries).

Sub-pathway: D-ribose 5-phosphate from beta-D-ribopyranose
Step 2 of 2: ribokinase (EC 2.7.1.15). Genes: rbsK (SAMN02745166_00063, A0A1T4WEM4)
  D-ribose + ATP = D-ribose 5-phosphate + ADP + H(+) [RHEA:13697]
